A KEGG organism pathway
Organism: Proteus terrae subsp. cibarius (Prokaryotes > Bacteria > Enterobacteria > Proteus)
Projected from a reference pathway through KEGG orthologs, so not all of it need apply to this organism.

[Reaction sequence 1]
1) L-Aspartate => 4-Phospho-L-aspartate. ATP + L-Aspartate <=> ADP + 4-Phospho-L-aspartate (R00480, EC 2.7.2.4). Catalysed by aspartate kinase: lysC (F9282_17915); bifunctional aspartokinase / homoserine dehydrogenase 1: thrA (F9282_02830); bifunctional aspartokinase / homoserine dehydrogenase 2: F9282_00455.
2) 4-Phospho-L-aspartate => L-Aspartate 4-semialdehyde. L-Aspartate 4-semialdehyde + Orthophosphate + NADP+ <=> 4-Phospho-L-aspartate + NADPH + H+ (R02291, EC 1.2.1.11). Catalysed by aspartate-semialdehyde dehydrogenase: asd (F9282_00035).
3) L-Aspartate 4-semialdehyde <=> L-Homoserine. L-Homoserine + NAD+ <=> L-Aspartate 4-semialdehyde + NADH + H+ (R01773, EC 1.1.1.3). Catalysed by bifunctional aspartokinase / homoserine dehydrogenase 1: thrA; bifunctional aspartokinase / homoserine dehydrogenase 2: F9282_00455. Alternatively: L-Homoserine + NADP+ <=> L-Aspartate 4-semialdehyde + NADPH + H+ (R01775, EC 1.1.1.3). Catalysed by bifunctional aspartokinase / homoserine dehydrogenase 1: thrA; bifunctional aspartokinase / homoserine dehydrogenase 2: F9282_00455.
4) L-Homoserine => O-Phospho-L-homoserine. ATP + L-Homoserine <=> ADP + O-Phospho-L-homoserine (R01771, EC 2.7.1.39). Catalysed by homoserine kinase: thrB (F9282_02835).
5) O-Phospho-L-homoserine => L-Threonine. O-Phospho-L-homoserine + H2O <=> L-Threonine + Orthophosphate (R01466, EC 4.2.3.1). Catalysed by threonine synthase: thrC (F9282_02840).

[Reaction sequence 2]
1) 3-Phospho-D-glycerate <=> 3-Phosphonooxypyruvate. 3-Phospho-D-glycerate + NAD+ <=> 3-Phosphonooxypyruvate + NADH + H+ (R01513, EC 1.1.1.95). Catalysed by D-3-phosphoglycerate dehydrogenase / 2-oxoglutarate reductase: serA (F9282_13660).
2) 3-Phosphonooxypyruvate <=> O-Phospho-L-serine. O-Phospho-L-serine + 2-Oxoglutarate <=> 3-Phosphonooxypyruvate + L-Glutamate (R04173, EC 2.6.1.52). Catalysed by phosphoserine aminotransferase: serC (F9282_05795).
3) O-Phospho-L-serine => L-Serine. O-Phospho-L-serine + H2O <=> L-Serine + Orthophosphate (R00582, EC 3.1.3.3). Catalysed by phosphoserine phosphatase: F9282_16745.

[Reaction sequence 3]
1) Choline => Betaine aldehyde. Choline + Acceptor <=> Betaine aldehyde + Reduced acceptor (R01025, EC 1.1.99.1). Catalysed by choline dehydrogenase: betA (F9282_10510).
2) Betaine aldehyde => Betaine. Betaine aldehyde + NAD+ + H2O <=> Betaine + NADH + 2 H+ (R02565, EC 1.2.1.8). Catalysed by betaine-aldehyde dehydrogenase: betB (F9282_10515). Alternatively: Betaine aldehyde + NADP+ + H2O <=> Betaine + NADPH + 2 H+ (R02566, EC 1.2.1.8). Catalysed by betaine-aldehyde dehydrogenase: betB.

[Reaction sequence 4]
1) Glycine + Lipoylprotein <=> [Protein]-S8-aminomethyldihydrolipoyllysine + CO2 (R03425, EC 1.4.4.2). Catalysed by glycine cleavage system P protein (glycine dehydrogenase): gcvP (F9282_13595).
2) [Protein]-S8-aminomethyldihydrolipoyllysine + Tetrahydrofolate <=> Dihydrolipoylprotein + 5,10-Methylenetetrahydrofolate + Ammonia (R04125, EC 2.1.2.10). Catalysed by glycine cleavage system T protein (aminomethyltransferase): gcvT (F9282_13605).
3) Dihydrolipoylprotein => Lipoylprotein. Dihydrolipoylprotein + NAD+ <=> Lipoylprotein + NADH + H+ (R03815, EC 1.8.1.4). Catalysed by dihydrolipoyl dehydrogenase: lpdA (F9282_13705).
4) From the substrate of step 2: Glycine + Tetrahydrofolate => Ammonia + 5,10-Methylenetetrahydrofolate. Glycine + Tetrahydrofolate + NAD+ <=> 5,10-Methylenetetrahydrofolate + Ammonia + CO2 + NADH + H+ (R01221, EC 1.4.1.27). Catalysed by glycine cleavage system P protein (glycine dehydrogenase): gcvP; dihydrolipoyl dehydrogenase: lpdA; glycine cleavage system T protein (aminomethyltransferase): gcvT; glycine cleavage system H protein: gcvH (F9282_13600).

[Further reactions]
Glycine <=> L-Serine. 5,10-Methylenetetrahydrofolate + Glycine + H2O <=> Tetrahydrofolate + L-Serine (R00945, EC 2.1.2.1). Catalysed by glycine hydroxymethyltransferase: F9282_13100.
L-Serine => Pyruvate. L-Serine <=> Pyruvate + Ammonia (R00220, EC 4.3.1.17, 4.3.1.19). Catalysed by L-serine dehydratase: F9282_05590, F9282_11565; threonine dehydratase: ilvA (F9282_00920).
L-Threonine <=> Glycine. L-Threonine <=> Glycine + Acetaldehyde (R00751, EC 4.1.2.48). Catalysed by threonine aldolase: F9282_09225.
Glycine <=> L-2-Amino-3-oxobutanoic acid. Acetyl-CoA + Glycine <=> CoA + L-2-Amino-3-oxobutanoic acid (R00371, EC 2.3.1.29). Catalysed by glycine C-acetyltransferase: F9282_00215.
Glycine <=> L-Allothreonine. L-Allothreonine <=> Glycine + Acetaldehyde (R06171, EC 4.1.2.48). Catalysed by threonine aldolase: F9282_09225.
L-Allothreonine => L-2-Amino-3-oxobutanoic acid. L-Allothreonine + NADP+ <=> L-2-Amino-3-oxobutanoic acid + NADPH + H+ (R10851, EC 1.1.1.381). Catalysed by 3-hydroxy acid dehydrogenase / malonic semialdehyde reductase: ydfG (F9282_09090).
L-Threonine => 2-Oxobutanoate. L-Threonine <=> 2-Oxobutanoate + Ammonia (R00996, EC 4.3.1.19). Catalysed by threonine dehydratase: ilvA.
L-Threonine => L-2-Amino-3-oxobutanoic acid. L-Threonine + NAD+ <=> L-2-Amino-3-oxobutanoic acid + NADH + H+ (R01465, EC 1.1.1.103). Catalysed by threonine 3-dehydrogenase: F9282_00220.
L-Serine <=> D-Serine (R00589, EC 5.1.1.10). Catalysed by amino-acid racemase: F9282_12550.
D-Serine <=> Pyruvate. D-Serine <=> Pyruvate + Ammonia (R00221, EC 4.3.1.18). Catalysed by D-serine dehydratase: F9282_03700.
L-Serine => Phosphatidylserine. CDP-diacylglycerol + L-Serine <=> CMP + Phosphatidylserine (R01800, EC 2.7.8.8). Catalysed by CDP-diacylglycerol---serine O-phosphatidyltransferase: pssA (F9282_04550).
L-Serine => L-Tryptophan. L-Serine + Indoleglycerol phosphate <=> L-Tryptophan + D-Glyceraldehyde 3-phosphate + H2O (R02722, EC 4.2.1.20). Catalysed by tryptophan synthase alpha chain: trpA (F9282_08835); tryptophan synthase beta chain: trpB (F9282_08840).
D-Glycerate <=> Hydroxypyruvate. D-Glycerate + NAD+ <=> Hydroxypyruvate + NADH + H+ (R01388, EC 1.1.1.81). Catalysed by glyoxylate/hydroxypyruvate/2-ketogluconate reductase: ghrB (F9282_13450); glyoxylate/hydroxypyruvate reductase: ghrA (F9282_10185).
D-Glycerate <=> Hydroxypyruvate. D-Glycerate + NADP+ <=> Hydroxypyruvate + NADPH + H+ (R01392, EC 1.1.1.79, 1.1.1.81). Catalysed by glyoxylate/hydroxypyruvate/2-ketogluconate reductase: ghrB; glyoxylate/hydroxypyruvate reductase: ghrA.
D-Glycerate => 2-Phospho-D-glycerate. D-Glycerate + ATP <=> 2-Phospho-D-glycerate + ADP (R08572, EC 2.7.1.165). Catalysed by glycerate 2-kinase: F9282_02255.
2-Phospho-D-glycerate <=> 3-Phospho-D-glycerate (R01518, EC 5.4.2.11). Catalysed by 2,3-bisphosphoglycerate-dependent phosphoglycerate mutase: gpmA (F9282_05130); 2,3-bisphosphoglycerate-dependent phosphoglycerate mutase: gpmB (F9282_02810).

The pathway described above: Glycine, serine and threonine metabolism - Proteus terrae subsp. cibarius
KEGG pathway pcib00260
Class: Metabolism > Amino acid metabolism

[Modules complete in this genome]
Serine biosynthesis, glycerate-3P => serine (M00020)
Threonine biosynthesis, aspartate => homoserine => threonine (M00018)
Betaine biosynthesis, choline => betaine (M00555)
Glycine cleavage system (M00621)
